Tetrahydrobiopterin biosynthesis in Galemys pyrenaicus

Class: Cofactor biosynthesis. Proteins placed by automatic annotation (unreviewed entries).

Sub-pathway: tetrahydrobiopterin from 7,8-dihydroneopterin triphosphate
Step 1 of 3: 6-pyruvoyltetrahydropterin synthase (EC 4.2.3.12). Genes: J0S82_005819 (A0A8J6DSG4)
  7,8-dihydroneopterin 3'-triphosphate = 6-pyruvoyl-5,6,7,8-tetrahydropterin + triphosphate + H(+) [RHEA:22048]
